Organism: Myroides albus. Proteins placed by automatic annotation (unreviewed entries).

Sub-pathway: dinitrogen from nitrate
Step 2 of 4: nitrite reductase (NO-forming) (EC 1.7.2.1). Genes: nirK (GJV76_12980, A0A6I3LMD6)
  nitric oxide + Fe(III)-[cytochrome c] + H2O = Fe(II)-[cytochrome c] + nitrite + 2 H(+) [RHEA:15233]

Pathway: nitrate reduction (denitrification) (nitrogen metabolism) in Myroides albus.
